Regulon: Aradu.ML9JR targets
Species: Arachis duranensis
Database: PlantRegMap
Method: promoter motif matches that lie in conserved elements or pass the FunTFBS conservation filter

Targets with a functional binding site (FunTFBS) (2):
Aradu.E61B1, Aradu.Z0GPS

Targets with a motif in a conserved element (51):
Aradu.132A2, Aradu.208PX, Aradu.2K10E, Aradu.30JS6, Aradu.55CNW, Aradu.5Z7MM, Aradu.60KGU, Aradu.612YH, Aradu.69JW2, Aradu.6J1TG, Aradu.7EY7D, Aradu.7Q1FC, Aradu.89LRP, Aradu.B5CS7, Aradu.CD8IH, Aradu.CDK6C, Aradu.CLD51, Aradu.CM5QW, Aradu.DSK3D, Aradu.FF0QL, Aradu.G9TPP, Aradu.GFS2H, Aradu.GJ5P4, Aradu.H5F6Z, Aradu.HP9LA,
Aradu.HS8FY, Aradu.JI7Q5, Aradu.JZT16, Aradu.K3H5S, Aradu.K8YF1, Aradu.KPZ9S, Aradu.KRT11, Aradu.KV07Y, Aradu.L8BT9, Aradu.N88LD, Aradu.N8L6L, Aradu.P4BZB, Aradu.PY61N, Aradu.QZ0ZC, Aradu.R2I5H, Aradu.RPS70, Aradu.RV62R, Aradu.TW4KP, Aradu.U5MX6, Aradu.V2LNW, Aradu.VS58R, Aradu.W9JF8, Aradu.X25B7, Aradu.Y6I21, Aradu.YA6WS,
Aradu.ZC0IU
